Pyridoxal 5'-phosphate biosynthesis in Flexivirga oryzae

Class: Cofactor biosynthesis. Proteins placed by automatic annotation (unreviewed entries).

Member: pyridoxal 5'-phosphate synthase (glutamine hydrolyzing) (EC 4.3.3.6). Genes: pdxS (FHU39_001798, A0A839N707)
  aldehydo-D-ribose 5-phosphate + D-glyceraldehyde 3-phosphate + L-glutamine = pyridoxal 5'-phosphate + L-glutamate + phosphate + 3 H2O + H(+) [RHEA:31507]
Member: pyridoxal 5'-phosphate synthase (glutamine hydrolyzing) (EC 4.3.3.6); glutaminase (EC 3.5.1.2). Genes: pdxT (FHU39_001776, A0A839NB11)
  aldehydo-D-ribose 5-phosphate + D-glyceraldehyde 3-phosphate + L-glutamine = pyridoxal 5'-phosphate + L-glutamate + phosphate + 3 H2O + H(+) [RHEA:31507]
  L-glutamine + H2O = L-glutamate + NH4(+) [RHEA:15889]
